Hydrogen sulfide biosynthesis in Balnearium lithotrophicum

Class: Sulfur metabolism. Proteins placed by automatic annotation (unreviewed entries).

Sub-pathway: sulfite from sulfate
Step 1 of 3: sulfate adenylyltransferase (EC 2.7.7.4). Genes: sat (SAMN06269117_11046, A0A521C8B0)
  sulfate + ATP + H(+) = adenosine 5'-phosphosulfate + diphosphate [RHEA:18133]
Step 2 of 3: adenylyl-sulfate kinase (EC 2.7.1.25). Genes: cysC (SAMN06269117_11047, A0A521C8C1)
  adenosine 5'-phosphosulfate + ATP = 3'-phosphoadenylyl sulfate + ADP + H(+) [RHEA:24152]
